Chorismate biosynthesis

Organism: Eragrostis curvula
Source: Plant Reactome R-ECU-1119430; GO: chorismate biosynthetic process (GO:0009423)

Inferred computationally, by protein orthology, from the curated rice pathway; names of forms and residue numbers follow that pathway's proteins.

Parent pathway: Amino acid biosynthesis

Steps, following the curated links (steps without a link are placed after those that make their inputs):

Reaction 1: 2-dehydro-3-deoxyphosphoheptonate aldolase
Reaction: D-erythrose-4-phosphate + H2O + PEP → 3-deoxy-D-arabino-heptulosonate-7-phosphate + Pi
Location: plastid stroma
Catalyst: 3-deoxy-7-phosphoheptulonate synthase, 3-deoxy-7-phosphoheptulonate synthase activity (EC 2.5.1.54)
Where:
  PEP = phosphonatoenolpyruvate
  3-deoxy-D-arabino-heptulosonate-7-phosphate = 7-phospho-2-dehydro-3-deoxy-D-arabino-heptonic acid
  3-deoxy-7-phosphoheptulonate synthase = any of EJB05_06330, EJB05_23350, Homologues of phospho-2-dehydro-3-deoxyheptonate aldolase (LOC_OS08G37790.1), EJB05_11149
  Homologues of phospho-2-dehydro-3-deoxyheptonate aldolase (LOC_OS08G37790.1) = any of EJB05_48631, EJB05_48614
Followed by: step 2

Reaction 2: 3-dehydroquinate synthase
Reaction: 3-deoxy-D-arabino-heptulosonate-7-phosphate → 3DHQ + Pi
Location: plastid stroma
Catalyst: EJB05_43715, 3-dehydroquinate synthase activity (EC 4.2.3.4)
Where:
  3DHQ = 3-dehydroquinate
Followed by: step 3

Reaction 3: 3-dehydroquinate dehydratase
Reaction: 3DHQ → 3-dehydro-shikimate + H2O
Location: plastid stroma
Catalyst: Homologues of bifunctional 3-dehydroquinate dehydratase/shikimate dehydrogenase,chloroplast precursor (LOC_OS01G27750.1), 3-dehydroquinate dehydratase activity (EC 4.2.1.10)
Where:
  3-dehydro-shikimate = 3-dehydroshikimic acid
  Homologues of bifunctional 3-dehydroquinate dehydratase/shikimate dehydrogenase,chloroplast precursor (LOC_OS01G27750.1) = any of EJB05_30432, EJB05_30431
Followed by: step 4

Reaction 4: Shikimate 5-dehydrogenase
Reaction: 3-dehydro-shikimate + NADPH → SKM + NADP+
Location: plastid stroma
Catalyst: Homologues of bifunctional 3-dehydroquinate dehydratase/shikimate dehydrogenase,chloroplast precursor (LOC_OS01G27750.1), shikimate 3-dehydrogenase (NADP+) activity (EC 1.1.1.25)
Where:
  SKM = shikimic acid
Followed by: step 5

Reaction 5: shikimate-kinase
Reaction: SKM + ATP → SKMP + ADP
Location: plastid stroma
Catalyst: Shikimate kinase, shikimate kinase activity (EC 2.7.1.71)
Where:
  SKMP = 3-phosphoshikimic acid
  Shikimate kinase = any of EJB05_39842, Homologues of expressed protein//shikimate kinase (LOC_OS02G46220.1), EJB05_20038, EJB05_00957
  Homologues of expressed protein//shikimate kinase (LOC_OS02G46220.1) = any of EJB05_19545, EJB05_19560

Reaction 6: Chorismate synthase
Reaction: 5-enolpyruvyl-shikimate-3-phosphate + Pi → CRSM
Location: plastid stroma
Catalyst: EJB05_07304, chorismate synthase activity (EC 4.2.3.5)
Where:
  5-enolpyruvyl-shikimate-3-phosphate = 5-O-(1-carboxyvinyl)-3-phosphoshikimic acid
  CRSM = chorismic acid

Members (14): EJB05_00957, EJB05_06330, EJB05_07304, EJB05_11149, EJB05_19545, EJB05_19560, EJB05_20038, EJB05_23350, EJB05_30431, EJB05_30432, EJB05_39842, EJB05_43715, EJB05_48614, EJB05_48631